Molybdopterin biosynthesis in Parahaliea maris

Class: Cofactor biosynthesis. Proteins placed by automatic annotation (unreviewed entries).

Member: molybdopterin synthase (EC 2.8.1.12). Genes: FV139_07170 (A0A5C9A4J2)
  2 [molybdopterin-synthase sulfur-carrier protein]-C-terminal-Gly-aminoethanethioate + cyclic pyranopterin phosphate + H2O = molybdopterin + 2 [molybdopterin-synthase sulfur-carrier protein]-C-terminal Gly-Gly + 2 H(+) [RHEA:26333]
Member: molybdopterin molybdotransferase (EC 2.10.1.1). Genes: FV139_19250 (A0A5C8ZQU1)
  adenylyl-molybdopterin + molybdate = Mo-molybdopterin + AMP + H(+) [RHEA:35047]
Member: GTP 3',8-cyclase (EC 4.1.99.22). Genes: moaA (FV139_11795, A0A5C9A3R3)
  GTP + AH2 + S-adenosyl-L-methionine = (8S)-3',8-cyclo-7,8-dihydroguanosine 5'-triphosphate + 5'-deoxyadenosine + L-methionine + A + H(+) [RHEA:49576]
Member: cyclic pyranopterin monophosphate synthase (EC 4.6.1.17). Genes: moaC (FV139_07160, A0A5C9A6K8)
  (8S)-3',8-cyclo-7,8-dihydroguanosine 5'-triphosphate = cyclic pyranopterin phosphate + diphosphate [RHEA:49580]
Other members. Genes: moaB (FV139_19255, A0A5C8ZN29)
